One subsystem of KBase model GCF_000340865.1, a genome-scale metabolic model of Candidatus Kinetoplastidibacterium stringomonadis TCC290E: 9 reactions and 6 genes.
The model file names no subsystems; reactions are grouped by the subsystem or pathway that their identifiers have in BiGG, VMH, KEGG or MetaCyc, so a group may be only a fragment of its pathway.

1. L-2-Aminoadipate:2-oxoglutarate aminotransferase, EC 2.6.1.39
   2-Oxoglutarate + L-2-Aminoadipate ⇌ L-Glutamate + 2-Oxoadipate  (cytosol)
   Genes: CONE_RS03440
   KEGG R01939

2. rxn03012, EC 3.5.99.-
   L-2-Amino-6-oxopimelate → H2O + H+ + tetrahydrodipicolinate  (cytosol)
   KEGG R04336

3. Succinyl-CoA:2,3,4,5-tetrahydropyridine-2,6-dicarboxylate N-succinyltransferase, EC 2.3.1.117
   CoA + N-Succinyl-L-2-amino-6-oxopimelate → H2O + Succinyl-CoA + tetrahydrodipicolinate  (cytosol)
   Genes: CONE_RS01220
   KEGG R04365

4. N-Succinyl-LL-2,6-diaminoheptanedioate amidohydrolase, EC 3.5.1.18
   H2O + N-Succinyl-L-2,6-diaminopimelate ⇌ Succinate + LL-2,6-Diaminopimelate  (cytosol)
   Genes: CONE_RS01215
   KEGG R02734

5. LL-2,6-Diaminoheptanedioate 2-epimerase, EC 5.1.1.7
   LL-2,6-Diaminopimelate ⇌ meso-2,6-Diaminopimelate  (cytosol)
   Genes: CONE_RS03375
   KEGG R02735

6. UDP-N-acetylmuramoyl-L-alanyl-D-glutamate:(L)-meso-2,6-diaminoheptanedioate gamma-ligase (ADP-forming), EC 6.3.2.13
   ATP + meso-2,6-Diaminopimelate + UDP-N-acetylmuramoyl-L-alanyl-D-glutamate → ADP + Phosphate + H+ + UDP-N-acetylmuramoyl-L-alanyl-D-gamma-glutamyl-meso-2-6-diaminopimelate  (cytosol)
   Genes: CONE_RS02865
   KEGG R02788

7. UDP-N-acetylmuramoyl-L-alanyl-D-glutamyl-meso-2,6-diaminoheptanedioate:D-alanyl-D-alanine ligase(ADP-forming), EC 6.3.2.10, 6.3.2.15
   ATP + Ala-Ala + UDP-N-acetylmuramoyl-L-alanyl-D-gamma-glutamyl-meso-2-6-diaminopimelate → ADP + Phosphate + H+ + UDP-N-acetylmuramoyl-L-alanyl-D-glutamyl-6-carboxy-L-lysyl-D-alanyl- D-alanine  (cytosol)
   KEGG R04617

8. meso-2,6-diaminoheptanedioate carboxy-lyase (L-lysine-forming), EC 4.1.1.20
   H+ + meso-2,6-Diaminopimelate → CO2 + L-Lysine  (cytosol)
   Genes: CONE_RS03485
   KEGG R00451

9. 2,3,4,5-Tetrahydrodipicolinate:NADP+ oxidoreductase, EC 1.3.1.26
   NADPH + H+ + Dihydrodipicolinate → NADP + tetrahydrodipicolinate  (cytosol)
   KEGG R04199

Genes: CONE_RS03375, CONE_RS03440, CONE_RS02865, CONE_RS03485, CONE_RS01220, CONE_RS01215

Subsystem: Lysine biosynthesis